# Biosynthesis of various plant secondary metabolites - Photobacterium sp. CCB-ST2H9
KEGG pathway phot00999
Organism: Photobacterium sp. CCB-ST2H9 (Prokaryotes > Bacteria > other Gammaproteobacteria > Photobacterium)
Projected from a reference pathway through KEGG orthologs, so not all of it need apply to this organism.
Only part of this genome's gene assignments is listed here.
Class: Metabolism > Biosynthesis of other secondary metabolites

[Reactions]
  L-Methionine => S-Adenosyl-L-methionine. Orthophosphate + Diphosphate + S-Adenosyl-L-methionine <=> ATP + L-Methionine + H2O (R00177, EC 2.5.1.6). Catalysed by S-adenosylmethionine synthetase: metK (L4174_002490).
  3-Dehydroshikimate => 3,5-Dehydroshikimate. 3-Dehydroshikimate + NADP+ <=> 3,5-Dehydroshikimate + NADPH + H+ (R12885, EC 1.1.1.25). Catalysed by shikimate dehydrogenase: aroE (L4174_016245).
